Pathway: Aminoacyl-tRNA biosynthesis - Actinobacillus arthritidis
KEGG pathway aart00970
Organism: Actinobacillus arthritidis (Prokaryotes > Bacteria > other Gammaproteobacteria > Actinobacillus)
Genes are placed on KEGG's reference pathway by orthology. The organism may not use every step.
Class: Genetic Information Processing > Translation

[Reactions]
L-Alanine => L-Alanyl-tRNA. ATP + L-Alanine + tRNA(Ala) <=> AMP + Diphosphate + L-Alanyl-tRNA (R03038, EC 6.1.1.7). Catalysed by alanyl-tRNA synthetase: alaS (NYR89_03580).
L-Cysteine => L-Cysteinyl-tRNA(Cys). ATP + L-Cysteine + tRNA(Cys) <=> AMP + Diphosphate + L-Cysteinyl-tRNA(Cys) (R03650, EC 6.1.1.16). Catalysed by cysteinyl-tRNA synthetase: cysS (NYR89_02475).
L-Glutamine => Glutaminyl-tRNA. ATP + L-Glutamine + tRNA(Gln) <=> AMP + Diphosphate + Glutaminyl-tRNA (R03652, EC 6.1.1.18). Catalysed by glutaminyl-tRNA synthetase: glnS (NYR89_03730).
Glycine => Glycyl-tRNA(Gly). ATP + Glycine + tRNA(Gly) <=> AMP + Diphosphate + Glycyl-tRNA(Gly) (R03654, EC 6.1.1.14). Catalysed by glycyl-tRNA synthetase alpha chain: glyQ (NYR89_08195).
L-Histidine => L-Histidyl-tRNA(His). ATP + L-Histidine + tRNA(His) <=> AMP + Diphosphate + L-Histidyl-tRNA(His) (R03655, EC 6.1.1.21). Catalysed by histidyl-tRNA synthetase: hisS (NYR89_06245).
L-Methionine => L-Methionyl-tRNA. ATP + L-Methionine + tRNA(Met) <=> AMP + Diphosphate + L-Methionyl-tRNA (R03659, EC 6.1.1.10). Catalysed by methionyl-tRNA synthetase: metG (NYR89_02335).
L-Methionyl-tRNA + 10-Formyltetrahydrofolate <=> Tetrahydrofolate + N-Formylmethionyl-tRNA (R03940, EC 2.1.2.9). Catalysed by methionyl-tRNA formyltransferase: fmt (NYR89_09190).
L-Phenylalanine => L-Phenylalanyl-tRNA(Phe). ATP + L-Phenylalanine + tRNA(Phe) <=> AMP + Diphosphate + L-Phenylalanyl-tRNA(Phe) (R03660, EC 6.1.1.20). Catalysed by phenylalanyl-tRNA synthetase beta chain: pheT (NYR89_03390).
L-Serine => L-Seryl-tRNA(Ser). ATP + L-Serine + tRNA(Ser) <=> AMP + Diphosphate + L-Seryl-tRNA(Ser) (R03662, EC 6.1.1.11). Catalysed by seryl-tRNA synthetase: serS (NYR89_04725).
L-Threonine => L-Threonyl-tRNA(Thr). ATP + L-Threonine + tRNA(Thr) <=> AMP + Diphosphate + L-Threonyl-tRNA(Thr) (R03663, EC 6.1.1.3). Catalysed by threonyl-tRNA synthetase: thrS (NYR89_01865).
L-Tryptophan => L-Tryptophanyl-tRNA(Trp). ATP + L-Tryptophan + tRNA(Trp) <=> AMP + Diphosphate + L-Tryptophanyl-tRNA(Trp) (R03664, EC 6.1.1.2). Catalysed by tryptophanyl-tRNA synthetase: trpS (NYR89_07605).
L-Aspartate => L-Aspartyl-tRNA(Asp). tRNA(Asp) + L-Aspartate + ATP <=> L-Aspartyl-tRNA(Asp) + Diphosphate + AMP (R05577, EC 6.1.1.12). Catalysed by aspartyl-tRNA synthetase: aspS (NYR89_00925).
L-Serine => L-Seryl-tRNA(Sec). ATP + L-Serine + tRNA(Sec) <=> AMP + Diphosphate + L-Seryl-tRNA(Sec) (R08218, EC 6.1.1.11). Catalysed by seryl-tRNA synthetase: serS.

[Other genes on the map]
NYR89_00360: tRNA-Ala [K14218]
NYR89_06640: tRNA-Ala [K14218]
NYR89_08925: tRNA-Ala [K14218]
NYR89_10540: tRNA-Ala [K14218]
NYR89_04955: tRNA-Arg [K14219]
NYR89_07785: tRNA-Arg [K14219]
NYR89_07790: tRNA-Arg [K14219]
NYR89_09500: tRNA-Arg [K14219]
NYR89_02105: tRNA-Asn [K14220]
NYR89_09415: tRNA-Asn [K14220]
NYR89_09425: tRNA-Asn [K14220]
NYR89_00325: tRNA-Asp [K14221]
NYR89_00330: tRNA-Asp [K14221]
NYR89_09540: tRNA-Asp [K14221]
NYR89_04210: tRNA-Cys [K14222]
NYR89_00810: tRNA-Gln [K14223]
NYR89_00815: tRNA-Gln [K14223]
NYR89_05645: tRNA-Glu [K14224]
NYR89_07870: tRNA-Glu [K14224]
NYR89_09520: tRNA-Glu [K14224]
NYR89_04205: tRNA-Gly [K14225]
NYR89_09770: tRNA-Gly [K14225]
NYR89_10795: tRNA-Gly [K14225]
NYR89_10805: tRNA-Gly [K14225]
NYR89_10820: tRNA-Gly [K14225]
NYR89_09505: tRNA-His [K14226]
NYR89_06645: tRNA-Ile [K14227]
NYR89_08930: tRNA-Ile [K14227]
NYR89_10535: tRNA-Ile [K14227]
NYR89_00805: tRNA-Leu [K14228]
NYR89_02565: tRNA-Leu [K14228]
NYR89_03995: tRNA-Leu [K14228]
NYR89_10800: tRNA-Leu [K14228]
NYR89_10810: tRNA-Leu [K14228]
NYR89_10815: tRNA-Leu [K14228]
NYR89_08100: tRNA-Lys [K14229]
NYR89_08105: tRNA-Lys [K14229]
NYR89_08110: tRNA-Lys [K14229]
NYR89_00800: tRNA-Met [K14230]
NYR89_02575: tRNA-Met [K14230]
NYR89_02790: tRNA-Ile [K14230]
NYR89_03495: tRNA-Met [K14230]
NYR89_09410: tRNA-Phe [K14231]
NYR89_09420: tRNA-Phe [K14231]
NYR89_04950: tRNA-Pro [K14232]
NYR89_09510: tRNA-Pro [K14232]
NYR89_01970: tRNA-Ser [K14233]
NYR89_07235: tRNA-Ser [K14233]
NYR89_07240: tRNA-Ser [K14233]
NYR89_07795: tRNA-Ser [K14233]
NYR89_09760: tRNA-Thr [K14234]
NYR89_09775: tRNA-Thr [K14234]
NYR89_09790: tRNA-Thr [K14234]
NYR89_09545: tRNA-Trp [K14235]
NYR89_09765: tRNA-Tyr [K14236]
NYR89_00375: tRNA-Val [K14237]
NYR89_00380: tRNA-Val [K14237]
NYR89_00385: tRNA-Val [K14237]
NYR89_00390: tRNA-Val [K14237]
NYR89_04145: tRNA-Val [K14237]
NYR89_08465: tRNA-Sec [K14238]
